One subsystem of AGORA2 Citrobacter amalonaticus FDAARGOS 166, a genome-scale metabolic model of Citrobacter amalonaticus FDAARGOS 166, version 2.01: 13 reactions and 12 genes.

- D-ribulose 5-phosphate(2-) ⇌ D-Arabinose 5-phosphate in the cytosol. arabinose-5-phosphate isomerase (EC 5.3.1.13), encoded by Citrobacter_amalonaticus_FDAARGOS_166__.RAST.CDS.2275.
- D-Altronate → 2-Dehydro-3-deoxy-D-gluconate + Water in the cytosol. altronate hydrolase (EC 4.2.1.7), encoded by Citrobacter_amalonaticus_FDAARGOS_166__.RAST.CDS.2379.
- 2-Dehydro-3-deoxy-D-gluconate + ATP → 2-Dehydro-3-deoxy-D-gluconate 6-phosphate + ADP + proton in the cytosol. 2-dehydro-3-deoxygluconokinase (EC 2.7.1.178, 2.7.1.45), encoded by Citrobacter_amalonaticus_FDAARGOS_166__.RAST.CDS.1953.
- L-arabinose ⇌ L-Ribulose in the cytosol. L-arabinose isomerase (EC 5.3.1.4), encoded by Citrobacter_amalonaticus_FDAARGOS_166__.RAST.CDS.2688.
- D-glucuronate ⇌ D-Fructuronate in the cytosol. glucuronate isomerase (D-glucuronate) (EC 5.3.1.12), encoded by Citrobacter_amalonaticus_FDAARGOS_166__.RAST.CDS.2378.
- D-Mannonate + Nicotinamide adenine dinucleotide ⇌ D-Fructuronate + proton + Nicotinamide adenine dinucleotide - reduced in the cytosol. Mannonate oxidoreductase (EC 1.1.1.57), encoded by Citrobacter_amalonaticus_FDAARGOS_166__.RAST.CDS.3989.
- D-Galacturonate ⇌ D-Tagaturonate in the cytosol. glucuronate isomerase (D-galacturonate) (EC 5.3.1.12), encoded by Citrobacter_amalonaticus_FDAARGOS_166__.RAST.CDS.2378.
- D-Altronate + Nicotinamide adenine dinucleotide ⇌ proton + Nicotinamide adenine dinucleotide - reduced + D-Tagaturonate in the cytosol. tagaturonate reductase (EC 1.1.1.58), encoded by Citrobacter_amalonaticus_FDAARGOS_166__.RAST.CDS.4020.
- proton + (R)-lactaldehyde + Nicotinamide adenine dinucleotide phosphate - reduced ⇌ (R)-propane-1,2-diol + Nicotinamide adenine dinucleotide phosphate in the cytosol. Lacaldehyde reductase (R-propane-1,2-diol forming), NADPH (EC 1.1.1.21), encoded by Citrobacter_amalonaticus_FDAARGOS_166__.RAST.CDS.4686.
- D-Mannonate → 2-Dehydro-3-deoxy-D-gluconate + Water in the cytosol. D-mannonate hydrolyase (EC 4.2.1.8), encoded by Citrobacter_amalonaticus_FDAARGOS_166__.RAST.CDS.86.
- L-Ribulose 5-phosphate ⇌ D-xylulose 5-phosphate(2-) in the cytosol. L-ribulose-phosphate 4-epimerase (EC 5.1.3.4), encoded by Citrobacter_amalonaticus_FDAARGOS_166__.RAST.CDS.2687.
- ATP + L-xylulose ⇌ ADP + proton + L-Xylulose 1-phosphate in the cytosol. Rhamnulokinase (EC 2.7.1.5), encoded by Citrobacter_amalonaticus_FDAARGOS_166__.RAST.CDS.1541.
- aldehydo-D-xylose ⇌ D-xylulose in the cytosol. xylose isomerase (EC 5.3.1.5), encoded by Citrobacter_amalonaticus_FDAARGOS_166__.RAST.CDS.1908.

Subsystem: Pentose and glucuronate interconversions